L-methionine biosynthesis via de novo pathway in Candidatus Rickettsiella viridis

Class: Amino-acid biosynthesis. Proteins placed by automatic annotation (unreviewed entries).

Sub-pathway: L-homoserine from L-aspartate
Step 1 of 3: aspartate kinase (EC 2.7.2.4). Genes: lysC (RVIR1_03280, A0A2Z5UV11)
  L-aspartate + ATP = 4-phospho-L-aspartate + ADP [RHEA:23776]
Step 2 of 3: aspartate-semialdehyde dehydrogenase (EC 1.2.1.11). Genes: asd (RVIR1_10770, A0A2Z5UWS6)
  L-aspartate 4-semialdehyde + phosphate + NADP(+) = 4-phospho-L-aspartate + NADPH + H(+) [RHEA:24284]
